# O-Antigen nucleotide sugar biosynthesis - Acidihalobacter prosperus
KEGG pathway aprs00541
Organism: Acidihalobacter prosperus (Prokaryotes > Bacteria > other Gammaproteobacteria > Acidihalobacter)
Genes are placed on KEGG's reference pathway by orthology. The organism may not use every step.
Class: Metabolism > Glycan biosynthesis and metabolism

## dTDP-L-Rha biosynthesis, Glc-1P => dTDP-L-Rha (module M00793, complete in this genome)
(1) D-Glucose 1-phosphate => dTDP-glucose. dTTP + D-Glucose 1-phosphate <=> Diphosphate + dTDP-glucose (R02328, EC 2.7.7.24). Catalysed by glucose-1-phosphate thymidylyltransferase: BI364_12450.
(2) dTDP-glucose => dTDP-4-oxo-6-deoxy-D-glucose. dTDP-glucose <=> dTDP-4-oxo-6-deoxy-D-glucose + H2O (R06513, EC 4.2.1.46). Catalysed by dTDP-glucose 4,6-dehydratase: BI364_12425.
(3) dTDP-4-oxo-6-deoxy-D-glucose <=> dTDP-4-dehydro-beta-L-rhamnose (R06514, EC 5.1.3.13). Catalysed by dTDP-4-dehydrorhamnose 3,5-epimerase: BI364_12445.
(4) dTDP-4-dehydro-beta-L-rhamnose => dTDP-L-rhamnose. dTDP-L-rhamnose + NADP+ <=> dTDP-4-dehydro-beta-L-rhamnose + NADPH + H+ (R02777, EC 1.1.1.133). Catalysed by dTDP-4-dehydrorhamnose reductase: BI364_12440.

## GDP-D-Rha biosynthesis, GDP-Man => GDP-D-Rha (module M01018, complete in this genome)
(1) GDP-mannose => GDP-4-dehydro-6-deoxy-D-mannose. GDP-mannose <=> GDP-4-dehydro-6-deoxy-D-mannose + H2O (R00888, EC 4.2.1.47). Catalysed by GDPmannose 4,6-dehydratase: BI364_12370.
(2) GDP-4-dehydro-6-deoxy-D-mannose => GDP-6-deoxy-D-mannose. GDP-6-deoxy-D-mannose + NAD+ <=> GDP-4-dehydro-6-deoxy-D-mannose + NADH + H+ (R03397, EC 1.1.1.281). Catalysed by GDP-4-dehydro-6-deoxy-D-mannose reductase: BI364_12375. Alternatively: GDP-6-deoxy-D-mannose + NADP+ <=> GDP-4-dehydro-6-deoxy-D-mannose + NADPH + H+ (R03399, EC 1.1.1.281). Catalysed by GDP-4-dehydro-6-deoxy-D-mannose reductase: BI364_12375.

## UDP-GalNAcA biosynthesis, UDP-GlcNAc => UDP-GalNAcA (module M01036, partly present)
(1) UDP-N-acetyl-alpha-D-glucosamine => UDP-N-acetyl-2-amino-2-deoxy-D-glucuronate. UDP-N-acetyl-alpha-D-glucosamine + 2 NAD+ + H2O <=> UDP-N-acetyl-2-amino-2-deoxy-D-glucuronate + 2 NADH + 2 H+ (R00421, EC 1.1.1.136). Catalysed by UDP-N-acetyl-D-glucosamine/UDP-N-acetyl-D-galactosamine dehydrogenase: BI364_05330.
(2) UDP-N-acetyl-2-amino-2-deoxy-D-glucuronate <=> UDP-N-acetyl-D-galactosaminuronic acid. Reaction R08706. No gene is listed for this step.
(3) From the substrate of step 1: UDP-N-acetyl-alpha-D-glucosamine => UDP-N-acetyl-D-galactosamine. Reaction R00418. No gene is listed for this step.
(4) UDP-N-acetyl-D-galactosamine => UDP-N-acetyl-D-galactosaminuronic acid. UDP-N-acetyl-D-galactosamine + 2 NAD+ + H2O <=> UDP-N-acetyl-D-galactosaminuronic acid + 2 NADH + 2 H+ (R06894, EC 1.1.1.-). Catalysed by UDP-N-acetyl-D-glucosamine/UDP-N-acetyl-D-galactosamine dehydrogenase: BI364_05330.

## Further reactions
- UDP-glucose => UDP-glucuronate. UDP-glucose + H2O + 2 NAD+ <=> UDP-glucuronate + 2 NADH + 2 H+ (R00286, EC 1.1.1.22). Catalysed by UDPglucose 6-dehydrogenase: BI364_12765, BI364_06710, BI364_06720.
- CDP-4-dehydro-6-deoxy-D-glucose => CDP-4-dehydro-3,6-dideoxy-D-glucose. CDP-4-dehydro-3,6-dideoxy-D-glucose + NAD+ + H2O <=> CDP-4-dehydro-6-deoxy-D-glucose + NADH + H+ (R03391, EC 1.17.1.1). Catalysed by CDP-4-dehydro-6-deoxyglucose reductase, E3: BI364_00050.
- CDP-4-dehydro-6-deoxy-D-glucose => CDP-4-dehydro-3,6-dideoxy-D-glucose. CDP-4-dehydro-3,6-dideoxy-D-glucose + NADP+ + H2O <=> CDP-4-dehydro-6-deoxy-D-glucose + NADPH + H+ (R03392, EC 1.17.1.1). Catalysed by CDP-4-dehydro-6-deoxyglucose reductase, E3: BI364_00050.
- UDP-N-acetyl-alpha-D-glucosamine <=> UDP-N-acetyl-D-mannosamine (R00420, EC 5.1.3.14). Catalysed by UDP-N-acetylglucosamine 2-epimerase (non-hydrolysing): BI364_04385.
- D-Glucose 1-phosphate <=> UDP-glucose. UTP + D-Glucose 1-phosphate <=> Diphosphate + UDP-glucose (R00289, EC 2.7.7.9). Catalysed by UTP--glucose-1-phosphate uridylyltransferase: BI364_06410.
- N-Acetyl-alpha-D-glucosamine 1-phosphate => UDP-N-acetyl-alpha-D-glucosamine. UTP + N-Acetyl-alpha-D-glucosamine 1-phosphate <=> Diphosphate + UDP-N-acetyl-alpha-D-glucosamine (R00416, EC 2.7.7.23). Catalysed by bifunctional UDP-N-acetylglucosamine pyrophosphorylase / glucosamine-1-phosphate N-acetyltransferase: BI364_17055.

## Other genes on the map
- BI364_12355: UDP-glucose 4-epimerase GalE [K01784; EC 5.1.3.2]
- BI364_14705: NAD-dependent dehydratase [K01784; EC 5.1.3.2]
- BI364_05325: capsular biosynthesis protein CpsI [K08679; EC 5.1.3.6]
- BI364_10250: hypothetical protein [K01840; EC 5.4.2.8]
- BI364_06645: hypothetical protein [K01840; EC 5.4.2.8]

## Modules complete in this genome
- CMP-KDO biosynthesis, ribulose-5P => CMP-KDO (M00063)
- dTDP-L-Rha biosynthesis, Glc-1P => dTDP-L-Rha (M00793)
- GDP-D-Rha biosynthesis, GDP-Man => GDP-D-Rha (M01018)
